Cellular respiration > tricarboxylic acid cycle > 2-oxoglutarate dehydrogenase complex
Galdieria sulphuraria, MapMan bin assignment (Mercator4 X4, Ensembl Plants 39)

Identifier: 2.3.4
Parent bin: Cellular respiration > tricarboxylic acid cycle
Child terms with annotated genes: Cellular respiration > tricarboxylic acid cycle > 2-oxoglutarate dehydrogenase complex > E1 component (2); Cellular respiration > tricarboxylic acid cycle > 2-oxoglutarate dehydrogenase complex > E2 component (1); Cellular respiration > tricarboxylic acid cycle > 2-oxoglutarate dehydrogenase complex > E3 component (1)

Cellular respiration > tricarboxylic acid cycle > 2-oxoglutarate dehydrogenase complex > E1 component (2):
- Gasu_23210 (2-oxoglutarate dehydrogenase E1 component)
- Gasu_10700 (2-oxoglutarate dehydrogenase E1 component)

Cellular respiration > tricarboxylic acid cycle > 2-oxoglutarate dehydrogenase complex > E2 component (1):
- Gasu_32380 (2-oxoglutarate dehydrogenase E2 component (dihydrolipoamidesuccinyltransferase))

Cellular respiration > tricarboxylic acid cycle > 2-oxoglutarate dehydrogenase complex > E3 component (1):
Gasu_15110
